phaeogem Ectocarpus subulatus, a genome-scale metabolic model of Ectocarpus subulatus: subsystems with one or two reactions (part 10 of 11)

beta-carotene biosynthesis
1. rxn03646 (RXN1F-150)
   all-trans-lycopene -> γ-carotene  (cytosol)
   Genes: EsuBft148_29
2. rxn11574 (RXN1F-151)
   γ-carotene -> β-carotene  (cytosol)
   Genes: EsuBft148_29

okenone biosynthesis
1. rxn03646 (RXN1F-150)
   all-trans-lycopene -> γ-carotene  (cytosol)
   Genes: EsuBft148_29

isorenieratene biosynthesis I (actinobacteria)
1. rxn03646 (RXN1F-150)
   all-trans-lycopene -> γ-carotene  (cytosol)
   Genes: EsuBft148_29
2. rxn11574 (RXN1F-151)
   γ-carotene -> β-carotene  (cytosol)
   Genes: EsuBft148_29

chlorobactene biosynthesis
1. rxn03646 (RXN1F-150)
   all-trans-lycopene -> γ-carotene  (cytosol)
   Genes: EsuBft148_29

chlorophyll a biosynthesis III
1. chlorophyllide-a:phytyl-diphosphate phytyltransferase (RXN1F-66)
   chlorophyllide a + phytyl diphosphate + H+ <-> chlorophyll a + diphosphate  (cytosol)
   Genes: EsuBft493_9

succinate to plastoquinol oxidase
1. RXN1YI0-14
   succinate [extracellular] + a plastoquinone [cytosol] -> fumarate [extracellular] + a plastoquinol [cytosol]
   Genes: (EsuBft214_25) or (EsuBft1820_4) or (EsuBft344_11) or (EsuBft58_27) or (EsuBft621_5) or (EsuBft869_5) or (EsuBft869_6) or (EsuBft869_11) or (EsuBft869_10) or (EsuBft1820_5) or (EsuBft869_8) or (EsuBft869_2) or (EsuBft869_12) or (EsuBft869_3) or (EsuBft869_7) or (EsuBft869_9) or (EsuBft869_4)

lipid IVA biosynthesis (2,3-diamino-2,3-dideoxy-D-glucopyranose-containing)
1. RXN2B4Q-53
   dephospho-lipid IVA (Brucella) + ATP -> lipid IVA (Brucella) + ADP + H+  (cytosol)
   Genes: EsuBft1065_3

lipid IVA biosynthesis (H. pylori)
1. RXN2DNV-3
   lipid A disaccharide (H. pylori) + ATP -> lipid IVA (H. pylori) + ADP + H+  (cytosol)
   Genes: EsuBft1065_3

serotonin and melatonin biosynthesis
1. 5-hydroxytryptophan decarboxylase (RXN3DJ-170)
   5-hydroxy-L-tryptophan + H+ -> serotonin + CO2  (cytosol)
   Genes: (EsuBft207_12) or (EsuBft113_17) or (EsuBft200_12)

L-lysine biosynthesis IV
1. N6-(L-1,3-Dicarboxypropyl)-L-lysine:NADP+ oxidoreductase (RXN3O-127)
   H+ + L-glutamate + (S)-2-amino-6-oxohexanoate + NADPH -> L-saccharopine + NADP+ + H2O  (cytosol)
   Genes: EsuBft248_29

salidroside biosynthesis
1. 4-Hydroxyphenylethanol:NAD+ oxidoreductase (RXN3O-4113)
   H+ + (4-hydroxyphenyl)acetaldehyde + NADH -> 4-tyrosol + NAD+  (cytosol)
   Genes: (EsuBft183_10) or (EsuBft575_6) or (EsuBft1857_2)
2. L-Tyrosine carboxy-lyase (TYROSINE-DECARBOXYLASE-RXN)
   L-tyrosine + H+ -> tyramine + CO2  (cytosol)
   Genes: (EsuBft207_12) or (EsuBft113_17) or (EsuBft200_12)

L-dopa degradation II (bacterial)
1. 3-Hydroxy-L-tyrosine carboxy-lyase (RXN66-221)
   H+ + L-dopa -> dopamine + CO2  (cytosol)
   Genes: (EsuBft113_17) or (EsuBft207_12) or (EsuBft200_12)

hypotaurine degradation
1. Acetaldehyde:NAD+ oxidoreductase (RXN66-3)
   acetaldehyde + H2O + NAD+ -> acetate + NADH + 2 H+  (cytosol)
   Genes: (EsuBft807_9) or (EsuBft36_19) or (EsuBft624_3) or (EsuBft1585_2) or (EsuBft475_2) or (EsuBft1585_2 and EsuBft36_19) or (EsuBft1918_2) or (EsuBft101_8) or (EsuBft1341_7) or (EsuBft42_9) or (EsuBft4750_2) or (EsuBft1017_7) or (EsuBft36_20) or (EsuBft1215_4) or (EsuBft1017_6) or (EsuBft624_4) or (EsuBft624_5) or (EsuBft959_6) or (EsuBft1341_8)

sterol biosynthesis (methylotrophs)
1. 14-demethyllanosterol Δ14 reductase (RXN66-306)
   4,4-dimethyl-5-α-cholesta-8,14,24-trien-3-β-ol + NADPH + H+ -> 14-demethyllanosterol + NADP+  (cytosol)
   Genes: EsuBft133_20

androgen biosynthesis
1. 3-beta-hydroxy-delta5-steroid dehydrogenase (RXN66-342)
   3-β-hydroxyandrost-5-en-17-one + NAD+ <-> androst-5-ene-3,17-dione + NADH + H+  (cytosol)
   Genes: (EsuBft275_5) or (EsuBft1126_15)

progesterone biosynthesis
1. 3-beta-hydroxy-delta5-steroid dehydrogenase (RXN66-353)
   pregnenolone + NAD+ <-> pregn-5-ene-3,20-dione + NADH + H+  (cytosol)
   Genes: (EsuBft275_5) or (EsuBft1126_15)

aspirin triggered resolvin E biosynthesis
1. RXN66-496
   (7E,9E,11Z,14Z,18R,16E)-(5S,6S)-5,6-epoxyicosa-15-hydroxy-7,9,11,14,18-pentaenoate + H2O -> resolvin E1  (cytosol)
   Genes: EsuBft339_3

L-phenylalanine degradation I (aerobic)
1. RXN66-569
   L-phenylalanine + dioxygen + a 5,6,7,8-tetrahydropteridine -> L-tyrosine + a 4a-hydroxytetrahydropteridine  (cytosol)
   Genes: EsuBft227_22

L-tyrosine biosynthesis IV
1. RXN66-569
   L-phenylalanine + dioxygen + a 5,6,7,8-tetrahydropteridine -> L-tyrosine + a 4a-hydroxytetrahydropteridine  (cytosol)
   Genes: EsuBft227_22

nicotine degradation IV
1. N,N-dimethylaniline monooxygenase (RXN66-81)
   (S)-nicotine + NADPH + dioxygen -> H2O + trans-(S)-nicotine N1'-oxide + NADP+  (cytosol)
   Genes: (EsuBft173_19) or (EsuBft509_12) or (EsuBft210_2 and EsuBft2004_4) or (EsuBft304_6 and EsuBft324_2) or (EsuBft2544_4) or (EsuBft1729_2) or (EsuBft210_2 and EsuBft2004_5 and EsuBft2004_4) or (EsuBft304_6) or (EsuBft324_2) or (EsuBft210_2) or (EsuBft2004_5) or (EsuBft633_2) or (EsuBft324_4) or (EsuBft3098_3) or (EsuBft509_13) or (EsuBft324_6) or (EsuBft2004_6) or (EsuBft3178_2) or (EsuBft4571_2) or (EsuBft324_5) or (EsuBft324_3) or (EsuBft3098_4) or (EsuBft3098_2)

anandamide degradation
1. FAAH (RXN6666-2)
   anandamide + H2O -> arachidonate + ethanolamine  (cytosol)
   Genes: EsuBft1193_9

dopamine degradation
1. S-Adenosyl-L-methionine:catechol O-methyltransferase (RXN6666-6)
   S-adenosyl-L-methionine + (3,4-dihydroxyphenyl)acetate -> H+ + homovanillate + S-adenosyl-L-homocysteine  (cytosol)
   Genes: (EsuBft377_9) or (EsuBft1374_7)
2. S-Adenosyl-L-methionine:catechol O-methyltransferase (RXN6666-7)
   S-adenosyl-L-methionine + dopamine -> H+ + S-adenosyl-L-homocysteine + 3-methoxytyramine  (cytosol)
   Genes: (EsuBft377_9) or (EsuBft1374_7)

indole-3-acetate biosynthesis I
1. indole-3-pyruvate monooxygenase (RXNDQC-2)
   dioxygen + H+ + (indol-3-yl)pyruvate + NADPH -> (indol-3-yl)acetate + CO2 + NADP+ + H2O  (cytosol)
   Genes: (EsuBft2544_4) or (EsuBft173_21)

indole-3-acetate biosynthesis IV (bacteria)
1. Indole-3-acetamide amidohydrolase (RXNN-404)
   (indol-3-yl)acetamide + H2O -> (indol-3-yl)acetate + ammonium  (cytosol)
   Genes: (EsuBft1195_4) or (EsuBft33_19)

indole-3-acetate biosynthesis III (bacteria)
1. Indole-3-acetamide amidohydrolase (RXNN-404)
   (indol-3-yl)acetamide + H2O -> (indol-3-yl)acetate + ammonium  (cytosol)
   Genes: (EsuBft1195_4) or (EsuBft33_19)

cuticular wax biosynthesis
1. RXNQT-4193
   a very-long-chain fatty alcohol + a long-chain fatty acyl-CoA -> a very-long-chain alcohol--long-chain acyl wax ester + CoA  (cytosol)
   Genes: (EsuBft802_7) or (EsuBft651_6 and EsuBft1138_2 and EsuBft651_5 and EsuBft928_4) or (EsuBft928_4) or (EsuBft651_6 and EsuBft651_5) or (EsuBft413_10)

S-adenosyl-L-methionine biosynthesis
1. ATP:L-methione S-adenosyltransferase (S-ADENMETSYN-RXN)
   ATP + L-methionine + H2O -> S-adenosyl-L-methionine + phosphate + diphosphate  (cytosol)
   Genes: EsuBft45_36

salicylate degradation I
1. salicylate,NADH:oxygen oxidoreductase (1-hydroxylating, (SALICYLATE-1-MONOOXYGENASE-RXN)
   salicylate + dioxygen + NADH + 2 H+ -> catechol + CO2 + H2O + NAD+  (cytosol)
   Genes: (EsuBft129_19) or (EsuBft2094_5 and EsuBft2094_2) or (EsuBft1200_2) or (EsuBft2094_5) or (EsuBft562_9) or (EsuBft2094_2) or (EsuBft525_6) or (EsuBft562_9 and EsuBft1200_2)

spermine biosynthesis
1. S-Adenosyl-L-methionine carboxy-lyase (SAMDECARB-RXN)
   S-adenosyl-L-methionine + H+ -> CO2 + S-adenosyl 3-(methylsulfanyl)propylamine  (cytosol)
   Genes: (EsuBft654_13) or (EsuBft568_6) or (EsuBft152_9) or (EsuBft654_13 and EsuBft568_6) or (EsuBft568_4) or (EsuBft654_17) or (EsuBft654_14) or (EsuBft4169_2) or (EsuBft654_16) or (EsuBft654_19) or (EsuBft654_15) or (EsuBft654_18)
2. S-Adenosylmethioninamine:putrescine 3-aminopropyltransferase (SPERMINE-SYNTHASE-RXN)
   spermidine + S-adenosyl 3-(methylsulfanyl)propylamine -> H+ + spermine + S-methyl-5'-thioadenosine  (cytosol)
   Genes: EsuBft248_29

spermidine biosynthesis I
1. S-Adenosyl-L-methionine carboxy-lyase (SAMDECARB-RXN)
   S-adenosyl-L-methionine + H+ -> CO2 + S-adenosyl 3-(methylsulfanyl)propylamine  (cytosol)
   Genes: (EsuBft654_13) or (EsuBft568_6) or (EsuBft152_9) or (EsuBft654_13 and EsuBft568_6) or (EsuBft568_4) or (EsuBft654_17) or (EsuBft654_14) or (EsuBft4169_2) or (EsuBft654_16) or (EsuBft654_19) or (EsuBft654_15) or (EsuBft654_18)
2. S-Adenosylmethioninamine:putrescine 3-aminopropyltransferase (SPERMIDINESYN-RXN)
   putrescine + S-adenosyl 3-(methylsulfanyl)propylamine <-> H+ + spermidine + S-methyl-5'-thioadenosine  (cytosol)
   Genes: (EsuBft248_29) or (EsuBft67_7) or (EsuBft248_30) or (EsuBft1708_3) or (EsuBft248_32) or (EsuBft4843_2) or (EsuBft248_31)

creatinine degradation I
1. monomethylglycine dehydrogenase (SARCOSINE-DEHYDROGENASE-RXN)
   sarcosine + H2O + an oxidized electron-transfer flavoprotein + H+ -> glycine + formaldehyde + a reduced electron-transfer flavoprotein  (cytosol)
   Genes: EsuBft96_9

sedoheptulose bisphosphate bypass
1. Sedoheptulose 1,7-bisphosphate D-glyceraldehyde-3-phosphate-lyase (SEDOBISALDOL-RXN)
   D-sedoheptulose 1,7-bisphosphate <-> glycerone phosphate + D-erythrose 4-phosphate  (cytosol)
   Genes: (EsuBft1507_7) or (EsuBft554_21) or (EsuBft560_6) or (EsuBft219_5) or (EsuBft392_4) or (EsuBft61_18) or (EsuBft245_2) or (EsuBft409_4) or (EsuBft49_23) or (EsuBft554_22) or (EsuBft219_7) or (EsuBft219_9) or (EsuBft392_5) or (EsuBft219_8) or (EsuBft219_6)

D-cycloserine biosynthesis
1. serine O-acetyltransferase (SERINE-O-ACETTRAN-RXN)
   L-serine + acetyl-CoA -> O-acetyl-L-serine + CoA  (cytosol)
   Genes: (EsuBft626_8) or (EsuBft316_6) or (EsuBft56_19) or (EsuBft371_10) or (EsuBft56_18)

N-3-oxalyl-L-2,3-diaminopropanoate biosynthesis
1. serine O-acetyltransferase (SERINE-O-ACETTRAN-RXN)
   L-serine + acetyl-CoA -> O-acetyl-L-serine + CoA  (cytosol)
   Genes: (EsuBft626_8) or (EsuBft316_6) or (EsuBft56_19) or (EsuBft371_10) or (EsuBft56_18)

siroheme biosynthesis
1. S-Adenosyl-L-methionine:uroporphyrin-III C-methyltransferase (SIROHEME-FERROCHELAT-RXN)
   sirohydrochlorin + Fe2+ -> 2 H+ + siroheme  (cytosol)
   Genes: (predicted_F_distichus_contig9661_19119_1_vs_scaffold567) or (predicted_E_siliculosus_1a_M_contig67_14784_1_vs_scaffold567) or (predicted_S_promiscuus_M_contig9_18713_1_vs_scaffold567) or (predicted_E_crouaniorum_2c_M_contig4_12001_1_vs_scaffold567) or (predicted_C_okamuranus_08526_vs_scaffold567) or (predicted_P_fluviatile_contig3_6788_1_vs_scaffold567) or (predicted_S_rigidula_F_contig1457_1_1_vs_scaffold567) or (predicted_S_dermatodea_contig2788_7574_1_vs_scaffold567) or (predicted_Ecto_sp8_S_contig54096_22501_1_vs_scaffold567) or (predicted_Ecto_sp9_F_contig3835_10072_1_vs_scaffold567) or (predicted_C_linearis_contig45_10946_1_vs_scaffold567) or (predicted_SJ19170_vs_scaffold567) or (predicted_S_fusiforme_g1783_t1_vs_scaffold567) or (predicted_M_clavaeformis_F_contig2989_9730_1_vs_scaffold567) or (predicted_E_fasciculatus_M_contig35_11307_1_vs_scaffold567) or (predicted_Ecto_sp6_S_contig25_7650_1_vs_scaffold567) or (predicted_Ecto_sp3_F_contig4623_11851_1_vs_scaffold567) or (predicted_Ec_10_002430_1_vs_scaffold567) or (predicted_F_serratus_M_contig226_7074_1_vs_scaffold567) or (predicted_P_littoralis_Contig545_28_1_vs_scaffold567) or (predicted_S_fusiforme_g1795_t1_vs_scaffold567) or (predicted_A_nodosum_M_contig1096_20_1_vs_scaffold567) or (predicted_H_elongata_contig94331_16858_1_vs_scaffold567)

superpathway of polyamine biosynthesis II
1. S-Adenosylmethioninamine:putrescine 3-aminopropyltransferase (SPERMINE-SYNTHASE-RXN)
   spermidine + S-adenosyl 3-(methylsulfanyl)propylamine -> H+ + spermine + S-methyl-5'-thioadenosine  (cytosol)
   Genes: EsuBft248_29

indolmycin biosynthesis
1. L-glutamate 5-semialdehyde dehydratase (spontaneous) (SPONTPRO-RXN)
   H+ + H2O + (S)-1-pyrroline-5-carboxylate <-> L-glutamate-5-semialdehyde  (cytosol)

epoxysqualene biosynthesis
1. Squalene,hydrogen-donor:oxygen oxidoreductase (2,3-epoxidizing) (SQUALENE-MONOOXYGENASE-RXN)
   squalene + dioxygen + a reduced [NADPH-hemoprotein reductase] -> (3S)-2,3-epoxy-2,3-dihydrosqualene + H2O + an oxidized [NADPH-hemoprotein reductase]  (cytosol)
   Genes: EsuBft428_5

pyruvate fermentation to acetate VI
1. Succinate:CoA ligase (ADP-forming) (SUCCCOASYN-RXN)
   succinate + CoA + ATP <-> succinyl-CoA + ADP + phosphate  (cytosol)
   Genes: (EsuBft1235_3) or (EsuBft288_14)

succinate to cytochrome bo oxidase electron transfer
1. succinate dehydrogenase (irreversible) (SUCCINATE-DEHYDROGENASE-UBIQUINONE-RXN)
   a ubiquinone + succinate -> a ubiquinol + fumarate  (cytosol)
   Genes: (EsuBft1820_4) or (EsuBft58_27) or (EsuBft214_25) or (EsuBft344_11) or (EsuBft621_5) or (EsuBft869_5) or (EsuBft869_6) or (EsuBft869_11) or (EsuBft869_10) or (EsuBft1820_5) or (EsuBft869_8) or (EsuBft869_2) or (EsuBft869_12) or (EsuBft869_3) or (EsuBft869_7) or (EsuBft869_9) or (EsuBft869_4)

succinate to cytochrome bd oxidase electron transfer
1. succinate dehydrogenase (irreversible) (SUCCINATE-DEHYDROGENASE-UBIQUINONE-RXN)
   a ubiquinone + succinate -> a ubiquinol + fumarate  (cytosol)
   Genes: (EsuBft1820_4) or (EsuBft58_27) or (EsuBft214_25) or (EsuBft344_11) or (EsuBft621_5) or (EsuBft869_5) or (EsuBft869_6) or (EsuBft869_11) or (EsuBft869_10) or (EsuBft1820_5) or (EsuBft869_8) or (EsuBft869_2) or (EsuBft869_12) or (EsuBft869_3) or (EsuBft869_7) or (EsuBft869_9) or (EsuBft869_4)

4-aminobutanoate degradation IV
1. Succinate-semialdehyde:NAD+ oxidoreductase (SUCCINATE-SEMIALDEHYDE-DEHYDROGENASE-RXN)
   succinate semialdehyde + H2O + NAD+ -> succinate + NADH + 2 H+  (cytosol)
   Genes: (EsuBft1341_7) or (EsuBft4750_2) or (EsuBft1341_8)

N-methylpyrrolidone degradation
1. Succinate-semialdehyde:NAD+ oxidoreductase (SUCCINATE-SEMIALDEHYDE-DEHYDROGENASE-RXN)
   succinate semialdehyde + H2O + NAD+ -> succinate + NADH + 2 H+  (cytosol)
   Genes: (EsuBft1341_7) or (EsuBft4750_2) or (EsuBft1341_8)

4-aminobutanoate degradation I
1. Succinate-semialdehyde:NAD+ oxidoreductase (SUCCINATE-SEMIALDEHYDE-DEHYDROGENASE-RXN)
   succinate semialdehyde + H2O + NAD+ -> succinate + NADH + 2 H+  (cytosol)
   Genes: (EsuBft1341_7) or (EsuBft4750_2) or (EsuBft1341_8)

nicotine degradation II (pyrrolidine pathway)
1. succinate-semialdehyde dehydrogenase [NAD(P)+] (SUCCSEMIALDDEHYDROG-RXN)
   succinate semialdehyde + NADP+ + H2O -> succinate + NADPH + 2 H+  (cytosol)
   Genes: (EsuBft1341_7) or (EsuBft112_25) or (EsuBft4750_2) or (EsuBft1341_7 and EsuBft4750_2) or (EsuBft1341_8)

4-aminobutanoate degradation II
1. succinate-semialdehyde dehydrogenase [NAD(P)+] (SUCCSEMIALDDEHYDROG-RXN)
   succinate semialdehyde + NADP+ + H2O -> succinate + NADPH + 2 H+  (cytosol)
   Genes: (EsuBft1341_7) or (EsuBft112_25) or (EsuBft4750_2) or (EsuBft1341_7 and EsuBft4750_2) or (EsuBft1341_8)

4-hydroxyphenylacetate degradation
1. succinate-semialdehyde dehydrogenase [NAD(P)+] (SUCCSEMIALDDEHYDROG-RXN)
   succinate semialdehyde + NADP+ + H2O -> succinate + NADPH + 2 H+  (cytosol)
   Genes: (EsuBft1341_7) or (EsuBft112_25) or (EsuBft4750_2) or (EsuBft1341_7 and EsuBft4750_2) or (EsuBft1341_8)

dissimilatory sulfate reduction I (to hydrogen sufide))
1. ATP:sulfate adenylyltransferase (SULFATE-ADENYLYLTRANS-RXN)
   H+ + sulfate + ATP <-> diphosphate + adenosine 5'-phosphosulfate  (cytosol)
   Genes: (EsuBft1476_8) or (EsuBft44_8) or (EsuBft1551_4) or (EsuBft709_6) or (EsuBft709_7) or (EsuBft957_15) or (EsuBft957_15 and EsuBft709_7) or (EsuBft709_8)

assimilatory sulfate reduction II
1. ATP:sulfate adenylyltransferase (SULFATE-ADENYLYLTRANS-RXN)
   H+ + sulfate + ATP <-> diphosphate + adenosine 5'-phosphosulfate  (cytosol)
   Genes: (EsuBft1476_8) or (EsuBft44_8) or (EsuBft1551_4) or (EsuBft709_6) or (EsuBft709_7) or (EsuBft957_15) or (EsuBft957_15 and EsuBft709_7) or (EsuBft709_8)
2. SULFITE-REDUCTASE-FERREDOXIN-RXN
   sulfite + 6 a reduced ferredoxin [iron-sulfur] cluster + 8 H+ -> hydrogen sulfide + 6 an oxidized ferredoxin [iron-sulfur] cluster + 3 H2O  (cytosol)
   Genes: EsuBft540_2

sulfite oxidation III
1. ATP:sulfate adenylyltransferase (SULFATE-ADENYLYLTRANS-RXN)
   H+ + sulfate + ATP <-> diphosphate + adenosine 5'-phosphosulfate  (cytosol)
   Genes: (EsuBft1476_8) or (EsuBft44_8) or (EsuBft1551_4) or (EsuBft709_6) or (EsuBft709_7) or (EsuBft957_15) or (EsuBft957_15 and EsuBft709_7) or (EsuBft709_8)

sulfite oxidation II
1. ADP:sulfate adenylyltransferase (SULFATE-ADENYLYLTRANSFERASE-ADP-RXN)
   adenosine 5'-phosphosulfate + phosphate -> sulfate + H+ + ADP  (cytosol)
   Genes: (EsuBft952_6) or (EsuBft462_9)

sulfite oxidation IV
1. Sulfite:oxygen oxidoreductase (SULFITE-OXIDASE-RXN)
   sulfite + dioxygen + H2O -> hydrogen peroxide + sulfate  (cytosol)
   Genes: (EsuBft858_4) or (EsuBft858_5) or (EsuBft169_23 and EsuBft169_24) or (EsuBft169_24)

galactitol degradation
1. ATP:D-tagatose-6-phosphate 1-phosphotransferase (TAGAKIN-RXN)
   D-tagatofuranose 6-phosphate + ATP -> H+ + D-tagatofuranose 1,6-bisphosphate + ADP  (cytosol)
   Genes: EsuBft1556_12
2. D-Tagatose 1,6-bisphosphate triosephosphate lyase (TAGAALDOL-RXN)
   D-tagatofuranose 1,6-bisphosphate -> glycerone phosphate + D-glyceraldehyde 3-phosphate  (cytosol)
   Genes: EsuBft245_2

N-acetyl-D-galactosamine degradation
1. ATP:D-tagatose-6-phosphate 1-phosphotransferase (TAGAKIN-RXN)
   D-tagatofuranose 6-phosphate + ATP -> H+ + D-tagatofuranose 1,6-bisphosphate + ADP  (cytosol)
   Genes: EsuBft1556_12
2. D-Tagatose 1,6-bisphosphate triosephosphate lyase (TAGAALDOL-RXN)
   D-tagatofuranose 1,6-bisphosphate -> glycerone phosphate + D-glyceraldehyde 3-phosphate  (cytosol)
   Genes: EsuBft245_2

D-galactosamine and N-acetyl-D-galactosamine degradation
1. ATP:D-tagatose-6-phosphate 1-phosphotransferase (TAGAKIN-RXN)
   D-tagatofuranose 6-phosphate + ATP -> H+ + D-tagatofuranose 1,6-bisphosphate + ADP  (cytosol)
   Genes: EsuBft1556_12
2. D-Tagatose 1,6-bisphosphate triosephosphate lyase (TAGAALDOL-RXN)
   D-tagatofuranose 1,6-bisphosphate -> glycerone phosphate + D-glyceraldehyde 3-phosphate  (cytosol)
   Genes: EsuBft245_2

lactose and galactose degradation I
1. ATP:D-tagatose-6-phosphate 1-phosphotransferase (TAGAKIN-RXN)
   D-tagatofuranose 6-phosphate + ATP -> H+ + D-tagatofuranose 1,6-bisphosphate + ADP  (cytosol)
   Genes: EsuBft1556_12
2. D-Tagatose 1,6-bisphosphate triosephosphate lyase (TAGAALDOL-RXN)
   D-tagatofuranose 1,6-bisphosphate -> glycerone phosphate + D-glyceraldehyde 3-phosphate  (cytosol)
   Genes: EsuBft245_2

D-tagatose degradation
1. D-Tagatose 1,6-bisphosphate triosephosphate lyase (TAGAALDOL-RXN)
   D-tagatofuranose 1,6-bisphosphate -> glycerone phosphate + D-glyceraldehyde 3-phosphate  (cytosol)
   Genes: EsuBft245_2

lipid IVA biosynthesis
1. ATP:2,3,2',3'-tetrakis(3-hydroxytetradecanoyl)-D-glucosaminyl-beta- (TETRAACYLDISACC4KIN-RXN)
   lipid A disaccharide (E. coli) + ATP -> lipid IVA (E. coli) + ADP + H+  (cytosol)
   Genes: EsuBft1065_3

thiamine diphosphate biosynthesis IV (eukaryotes)
1. thiamine-phosphate diphosphorylase (THI-P-SYN-RXN)
   4-methyl-5-(2-phosphooxyethyl)thiazole + 4-amino-2-methyl-5-(diphosphooxymethyl)pyrimidine + H+ -> thiamine phosphate + diphosphate  (cytosol)
   Genes: (EsuBft153_16) or (EsuBft806_10) or (EsuBft153_17) or (EsuBft153_18)
2. thiamine diphosphokinase (THIAMIN-PYROPHOSPHOKINASE-RXN)
   thiamine + ATP -> H+ + thiamine diphosphate + AMP  (cytosol)
   Genes: EsuBft576_3

thiamine salvage II
1. ATP:4-methyl-5-(2-hydroxyethyl)-thiazole 2-phosphotransferase (THIAZOLSYN3-RXN)
   ATP + 5-(2-hydroxyethyl)-4-methylthiazole -> H+ + ADP + 4-methyl-5-(2-phosphooxyethyl)thiazole  (cytosol)
   Genes: EsuBft618_4
2. thiamine-phosphate diphosphorylase (THI-P-SYN-RXN)
   4-methyl-5-(2-phosphooxyethyl)thiazole + 4-amino-2-methyl-5-(diphosphooxymethyl)pyrimidine + H+ -> thiamine phosphate + diphosphate  (cytosol)
   Genes: (EsuBft153_16) or (EsuBft806_10) or (EsuBft153_17) or (EsuBft153_18)

thiamine salvage III
1. thiamine diphosphokinase (THIAMIN-PYROPHOSPHOKINASE-RXN)
   thiamine + ATP -> H+ + thiamine diphosphate + AMP  (cytosol)
   Genes: EsuBft576_3

thiamine triphosphate metabolism
1. Thiamin-triphosphate phosphohydrolase (THIAMIN-TRIPHOSPHATASE-RXN)
   H2O + thiamine triphosphate -> H+ + phosphate + thiamine diphosphate  (cytosol)
   Genes: EsuBft882_8

acyl-CoA hydrolysis
1. THIOESTER-RXN
   H2O + a 2,3,4-saturated fatty acyl CoA -> a 2,3,4-saturated fatty acid + CoA + H+  (cytosol)
   Genes: (EsuBft3104_2 and EsuBft681_3) or (EsuBft78_22) or (EsuBft4203_2) or (EsuBft3104_2) or (EsuBft43_13) or (EsuBft43_14)

sulfur volatiles biosynthesis
1. S-adenosyl-L-methionine:thiol S-methyltransferase (THIOL-S-METHYLTRANSFERASE-RXN)
   S-adenosyl-L-methionine + a thiol -> S-adenosyl-L-homocysteine + a methyl thioether + H+  (cytosol)
   Genes: (predicted_Ecto_sp6_S_contig92_18414_1_vs_scaffold75) or (predicted_E_siliculosus_1a_M_contig123_2206_1_vs_scaffold75) or (predicted_H_canaliculatus_M_contigs28086_1_1_vs_scaffold75) or (predicted_P_lacustris_contig1624_4029_1_vs_scaffold75) or (predicted_P_littoralis_Contig595_12_2_vs_scaffold75) or (predicted_S_firma_M_contig7749_18412_1_vs_scaffold75) or (predicted_M_clavaeformis_F_contig644_17049_1_vs_scaffold75) or (predicted_SJ09773_vs_scaffold75) or (predicted_Ecto_sp8_S_contig35957_16734_1_vs_scaffold75) or (predicted_Ec_18_001620_1_vs_scaffold75) or (predicted_Ecto_sp9_F_contig4411_11089_1_vs_scaffold75) or (predicted_Ecto_sp5_F_contig922_16562_1_vs_scaffold75) or (predicted_Ecto_sp13_S_contig18546_5794_1_vs_scaffold75) or (predicted_Ecto_sp1_M_contig1196_1300_1_vs_scaffold75) or (predicted_Ecto_sp13_S_contig25999_8987_1_vs_scaffold75) or (predicted_S_promiscuus_M_contig30_9655_1_vs_scaffold75) or (predicted_E_fasciculatus_M_contig30_10154_1_vs_scaffold75) or (predicted_C_linearis_contig34_8747_1_vs_scaffold75) or (predicted_L_elsbetiae_contig13_2372_1_vs_scaffold75) or (predicted_E_crouaniorum_2c_M_contig47_13335_1_vs_scaffold75) or (predicted_F_mitchelliae_contig170_3902_1_vs_scaffold75) or (predicted_P_fluviatile_contig18_3368_1_vs_scaffold75)

thioredoxin pathway
1. NADP-thioredoxin reductase (THIOREDOXIN-REDUCT-NADPH-RXN)
   an oxidized thioredoxin + NADPH + H+ -> a reduced thioredoxin + NADP+  (cytosol)
   Genes: (EsuBft187_9) or (EsuBft1475_7) or (EsuBft1500_2) or (EsuBft1497_9) or (EsuBft2674_3) or (EsuBft810_5) or (EsuBft422_13) or (EsuBft38_5) or (EsuBft40_13) or (EsuBft52_20) or (EsuBft2224_4) or (EsuBft992_2) or (EsuBft624_8) or (EsuBft2022_3) or (EsuBft992_2 and EsuBft148_44) or (EsuBft126_18) or (EsuBft2648_3) or (EsuBft133_28) or (EsuBft148_44) or (EsuBft1229_7) or (EsuBft670_2) or (EsuBft1833_3) or (EsuBft465_5) or (EsuBft190_6) or (EsuBft1948_5) or (EsuBft187_9 and EsuBft3932_2) or (EsuBft3615_3) or (EsuBft2339_6) or (EsuBft4865_2) or (EsuBft1933_2) or (EsuBft1787_3) or (EsuBft2424_3) or (EsuBft3954_3) or (EsuBft1787_6) or (EsuBft1787_2) or (EsuBft6804_2) or (EsuBft1787_5) or (EsuBft2339_5) or (EsuBft2339_7) or (EsuBft2339_4) or (EsuBft2339_2) or (EsuBft2424_2) or (EsuBft78_11) or (EsuBft78_10) or (EsuBft3615_2) or (EsuBft1787_4) or (EsuBft2339_3) or (EsuBft3954_2) or (EsuBft5133_2) or (EsuBft902_2)

thiosulfate disproportionation IV (rhodanese)
1. thiosulfate:cyanide sulfurtranserase (THIOSULFATE-SULFURTRANSFERASE-RXN)
   thiosulfate + hydrogen cyanide -> 2 H+ + sulfite + thiocyanate  (cytosol)
   Genes: (EsuBft278_24) or (EsuBft272_15) or (EsuBft844_6) or (EsuBft821_13) or (EsuBft1019_9) or (EsuBft692_7) or (EsuBft758_14) or (EsuBft914_6) or (EsuBft995_4) or (EsuBft844_11) or (EsuBft844_12) or (EsuBft278_25) or (EsuBft844_10) or (EsuBft1255_2) or (EsuBft844_7) or (EsuBft844_9) or (EsuBft844_8)

glycine biosynthesis IV
1. L-Threonine acetaldehyde-lyase (THREONINE-ALDOLASE-RXN)
   L-threonine <-> glycine + acetaldehyde  (cytosol)
   Genes: (EsuBft807_10) or (EsuBft393_3) or (EsuBft393_3 and EsuBft807_10)

L-threonine degradation IV
1. L-Threonine acetaldehyde-lyase (THREONINE-ALDOLASE-RXN)
   L-threonine <-> glycine + acetaldehyde  (cytosol)
   Genes: (EsuBft807_10) or (EsuBft393_3) or (EsuBft393_3 and EsuBft807_10)

nonaprenyl diphosphate biosynthesis I
1. All-trans-nonaprenyl-diphosphate synthase (TRANS-OCTAPRENYLTRANSTRANSFERASE-RXN)
   geranyl diphosphate + 7 3-methylbut-3-en-1-yl diphosphate -> all-trans-nonaprenyl diphosphate + 7 diphosphate  (cytosol)
   Genes: (EsuBft1147_5) or (EsuBft855_7) or (EsuBft1147_8) or (EsuBft1147_6) or (EsuBft1147_7)

hexaprenyl diphosphate biosynthesis
1. Hexaprenyl-pyrophosphate-synthase (TRANS-PENTAPRENYLTRANSFERASE-RXN)
   (2E,6E)-farnesyl diphosphate + 3 3-methylbut-3-en-1-yl diphosphate -> all-trans-hexaprenyl diphosphate + 3 diphosphate  (cytosol)
   Genes: (EsuBft1147_5) or (EsuBft1155_6)

oleandomycin activation/inactivation
1. ATP phosphohydrolase (steroid-exporting) (TRANS-RXN-220)
   ATP [cytosol] + glucosyl-oleandomycin [cytosol] + H2O [cytosol] -> ADP [cytosol] + glucosyl-oleandomycin [extracellular] + phosphate [cytosol] + H+ [cytosol]
   Genes: (EsuBft489_2) or (EsuBft1220_2 and EsuBft1912_4 and EsuBft1030_6) or (EsuBft941_9) or (EsuBft1220_3 and EsuBft1912_3) or (EsuBft941_9 and EsuBft941_11) or (EsuBft44_30) or (EsuBft44_29) or (EsuBft1220_4) or (EsuBft1220_6) or (EsuBft1220_5)

trehalose biosynthesis I
1. UDPglucose:D-glucose-6-phosphate 1-alpha-D-glucosyltransferase (TREHALOSE6PSYN-RXN)
   UDP-α-D-glucose + D-glucopyranose 6-phosphate -> α,α-trehalose 6-phosphate + UDP + H+  (cytosol)
   Genes: (EsuBft6103_2 and EsuBft350_4 and EsuBft126_15) or (EsuBft1466_8 and EsuBft1105_2) or (EsuBft107_11) or (EsuBft487_3) or (EsuBft144_15) or (EsuBft6103_2 and EsuBft350_4) or (EsuBft393_10) or (EsuBft845_5 and EsuBft845_6 and EsuBft5078_2) or (EsuBft126_15) or (EsuBft144_13) or (EsuBft1466_8) or (EsuBft845_5) or (EsuBft1145_4) or (EsuBft1105_2) or (EsuBft845_6 and EsuBft5078_2) or (EsuBft144_17) or (EsuBft6103_2) or (EsuBft144_16) or (EsuBft5078_2) or (EsuBft350_4) or (EsuBft1145_5) or (EsuBft1105_3) or (EsuBft1105_4) or (EsuBft845_7) or (EsuBft3237_3) or (EsuBft144_19) or (EsuBft3237_2) or (EsuBft144_18) or (EsuBft144_14)
2. Trehalose-6-phosphate phosphohydrolase (TREHALOSEPHOSPHA-RXN)
   α,α-trehalose 6-phosphate + H2O -> α,α-trehalose + phosphate  (cytosol)
   Genes: (EsuBft393_10) or (EsuBft350_4) or (EsuBft126_15) or (EsuBft487_3) or (EsuBft144_13) or (EsuBft107_11) or (EsuBft1466_8) or (EsuBft845_5 and EsuBft845_6 and EsuBft5078_2) or (EsuBft144_17) or (EsuBft144_15) or (EsuBft6103_2) or (EsuBft1145_4) or (EsuBft845_6 and EsuBft5078_2) or (EsuBft6103_2 and EsuBft350_4 and EsuBft126_15) or (EsuBft1466_8 and EsuBft1105_2) or (EsuBft6103_2 and EsuBft350_4) or (EsuBft845_5) or (EsuBft1105_2) or (EsuBft2855_3) or (EsuBft144_16) or (EsuBft5078_2) or (EsuBft1145_5) or (EsuBft1105_3) or (EsuBft845_7) or (EsuBft1105_4) or (EsuBft3237_3) or (EsuBft144_19) or (EsuBft3237_2) or (EsuBft2213_2) or (EsuBft144_18) or (EsuBft144_14)

trehalose biosynthesis III
1. Trehalose-6-phosphate phosphohydrolase (TREHALOSEPHOSPHA-RXN)
   α,α-trehalose 6-phosphate + H2O -> α,α-trehalose + phosphate  (cytosol)
   Genes: (EsuBft393_10) or (EsuBft350_4) or (EsuBft126_15) or (EsuBft487_3) or (EsuBft144_13) or (EsuBft107_11) or (EsuBft1466_8) or (EsuBft845_5 and EsuBft845_6 and EsuBft5078_2) or (EsuBft144_17) or (EsuBft144_15) or (EsuBft6103_2) or (EsuBft1145_4) or (EsuBft845_6 and EsuBft5078_2) or (EsuBft6103_2 and EsuBft350_4 and EsuBft126_15) or (EsuBft1466_8 and EsuBft1105_2) or (EsuBft6103_2 and EsuBft350_4) or (EsuBft845_5) or (EsuBft1105_2) or (EsuBft2855_3) or (EsuBft144_16) or (EsuBft5078_2) or (EsuBft1145_5) or (EsuBft1105_3) or (EsuBft845_7) or (EsuBft1105_4) or (EsuBft3237_3) or (EsuBft144_19) or (EsuBft3237_2) or (EsuBft2213_2) or (EsuBft144_18) or (EsuBft144_14)

superpathway of hyoscyamine (atropine) and scopolamine biosynthesis
1. pseudotropine:NADP+ 3-oxidoreductase (TROPINE-DEHYDROGENASE-RXN)
   tropine + NADP+ <-> tropinone + NADPH + H+  (cytosol)
   Genes: (EsuBft68_22) or (EsuBft1857_2) or (EsuBft1468_3) or (EsuBft1857_2 and EsuBft1468_3)

calystegine biosynthesis
1. pseudotropine:NADP+ 3-oxidoreductase (TROPINONE-REDUCTASE-RXN)
   H+ + NADPH + tropinone -> NADP+ + pseudotropine  (cytosol)
   Genes: (EsuBft1468_3) or (EsuBft1857_2) or (EsuBft1857_2 and EsuBft1468_3)

indole-3-acetate biosynthesis VI (bacteria)
1. L-Tryptophan:2-oxoglutarate aminotransferase (TRYPTOPHAN-AMINOTRANSFERASE-RXN)
   L-tryptophan + 2-oxoglutarate <-> (indol-3-yl)pyruvate + L-glutamate  (cytosol)
   Genes: (EsuBft4420_2) or (EsuBft40_18) or (EsuBft1211_3) or (EsuBft311_6) or (EsuBft5742_2)

L-tryptophan degradation XIII (Stickland reaction)
1. L-Tryptophan:2-oxoglutarate aminotransferase (TRYPTOPHAN-AMINOTRANSFERASE-RXN)
   L-tryptophan + 2-oxoglutarate <-> (indol-3-yl)pyruvate + L-glutamate  (cytosol)
   Genes: (EsuBft4420_2) or (EsuBft40_18) or (EsuBft1211_3) or (EsuBft311_6) or (EsuBft5742_2)

L-tryptophan degradation VIII (to tryptophol)
1. L-Tryptophan:2-oxoglutarate aminotransferase (TRYPTOPHAN-AMINOTRANSFERASE-RXN)
   L-tryptophan + 2-oxoglutarate <-> (indol-3-yl)pyruvate + L-glutamate  (cytosol)
   Genes: (EsuBft4420_2) or (EsuBft40_18) or (EsuBft1211_3) or (EsuBft311_6) or (EsuBft5742_2)

L-tryptophan degradation IV (via indole-3-lactate)
1. L-Tryptophan:2-oxoglutarate aminotransferase (TRYPTOPHAN-AMINOTRANSFERASE-RXN)
   L-tryptophan + 2-oxoglutarate <-> (indol-3-yl)pyruvate + L-glutamate  (cytosol)
   Genes: (EsuBft4420_2) or (EsuBft40_18) or (EsuBft1211_3) or (EsuBft311_6) or (EsuBft5742_2)

L-tyrosine degradation II
1. L-Tyrosine:2-oxoglutarate aminotransferase (TYROSINE-AMINOTRANSFERASE-RXN)
   L-tyrosine + 2-oxoglutarate <-> 3-(4-hydroxyphenyl)pyruvate + L-glutamate  (cytosol)
   Genes: (EsuBft5742_2) or (EsuBft311_6) or (EsuBft40_18) or (EsuBft1211_3) or (EsuBft450_4) or (EsuBft4420_2) or (EsuBft94_12) or (EsuBft425_21)

L-tyrosine degradation IV (to 4-methylphenol)
1. L-Tyrosine:2-oxoglutarate aminotransferase (TYROSINE-AMINOTRANSFERASE-RXN)
   L-tyrosine + 2-oxoglutarate <-> 3-(4-hydroxyphenyl)pyruvate + L-glutamate  (cytosol)
   Genes: (EsuBft5742_2) or (EsuBft311_6) or (EsuBft40_18) or (EsuBft1211_3) or (EsuBft450_4) or (EsuBft4420_2) or (EsuBft94_12) or (EsuBft425_21)

atromentin biosynthesis
1. L-Tyrosine:2-oxoglutarate aminotransferase (TYROSINE-AMINOTRANSFERASE-RXN)
   L-tyrosine + 2-oxoglutarate <-> 3-(4-hydroxyphenyl)pyruvate + L-glutamate  (cytosol)
   Genes: (EsuBft5742_2) or (EsuBft311_6) or (EsuBft40_18) or (EsuBft1211_3) or (EsuBft450_4) or (EsuBft4420_2) or (EsuBft94_12) or (EsuBft425_21)

4-hydroxyphenylpyruvate biosynthesis
1. L-Tyrosine:2-oxoglutarate aminotransferase (TYROSINE-AMINOTRANSFERASE-RXN)
   L-tyrosine + 2-oxoglutarate <-> 3-(4-hydroxyphenyl)pyruvate + L-glutamate  (cytosol)
   Genes: (EsuBft5742_2) or (EsuBft311_6) or (EsuBft40_18) or (EsuBft1211_3) or (EsuBft450_4) or (EsuBft4420_2) or (EsuBft94_12) or (EsuBft425_21)

L-tyrosine degradation V (Stickland reaction)
1. L-Tyrosine:2-oxoglutarate aminotransferase (TYROSINE-AMINOTRANSFERASE-RXN)
   L-tyrosine + 2-oxoglutarate <-> 3-(4-hydroxyphenyl)pyruvate + L-glutamate  (cytosol)
   Genes: (EsuBft5742_2) or (EsuBft311_6) or (EsuBft40_18) or (EsuBft1211_3) or (EsuBft450_4) or (EsuBft4420_2) or (EsuBft94_12) or (EsuBft425_21)

4-hydroxybenzoate biosynthesis I (eukaryotes)
1. L-Tyrosine:2-oxoglutarate aminotransferase (TYROSINE-AMINOTRANSFERASE-RXN)
   L-tyrosine + 2-oxoglutarate <-> 3-(4-hydroxyphenyl)pyruvate + L-glutamate  (cytosol)
   Genes: (EsuBft5742_2) or (EsuBft311_6) or (EsuBft40_18) or (EsuBft1211_3) or (EsuBft450_4) or (EsuBft4420_2) or (EsuBft94_12) or (EsuBft425_21)

octopamine biosynthesis
1. L-Tyrosine carboxy-lyase (TYROSINE-DECARBOXYLASE-RXN)
   L-tyrosine + H+ -> tyramine + CO2  (cytosol)
   Genes: (EsuBft207_12) or (EsuBft113_17) or (EsuBft200_12)

hydroxycinnamic acid tyramine amides biosynthesis
1. L-Tyrosine carboxy-lyase (TYROSINE-DECARBOXYLASE-RXN)
   L-tyrosine + H+ -> tyramine + CO2  (cytosol)
   Genes: (EsuBft207_12) or (EsuBft113_17) or (EsuBft200_12)

(S)-reticuline biosynthesis II
1. L-Tyrosine carboxy-lyase (TYROSINE-DECARBOXYLASE-RXN)
   L-tyrosine + H+ -> tyramine + CO2  (cytosol)
   Genes: (EsuBft207_12) or (EsuBft113_17) or (EsuBft200_12)

methanofuran biosynthesis
1. L-Tyrosine carboxy-lyase (TYROSINE-DECARBOXYLASE-RXN)
   L-tyrosine + H+ -> tyramine + CO2  (cytosol)
   Genes: (EsuBft207_12) or (EsuBft113_17) or (EsuBft200_12)

Amaryllidacea alkaloids biosynthesis
1. L-Tyrosine carboxy-lyase (TYROSINE-DECARBOXYLASE-RXN)
   L-tyrosine + H+ -> tyramine + CO2  (cytosol)
   Genes: (EsuBft207_12) or (EsuBft113_17) or (EsuBft200_12)

UDP-beta-L-arabinose biosynthesis I (from UDP-alpha-D-xylose)
1. UDP-L-arabinose 4-epimerase (UDP-ARABINOSE-4-EPIMERASE-RXN)
   UDP-β-L-arabinopyranose <-> UDP-α-D-xylose  (cytosol)
   Genes: (EsuBft715_10) or (EsuBft1578_7)

UDP-beta-L-rhamnose biosynthesis
1. UDPglucose 4,6-hydro-lyase (UDP-GLUCOSE-46-DEHYDRATASE-RXN)
   UDP-α-D-glucose -> H2O + UDP-4-dehydro-6-deoxy-α-D-glucose  (cytosol)
   Genes: (EsuBft515_9) or (EsuBft1218_11) or (EsuBft515_10)

L-ascorbate biosynthesis V (euglena, D-galacturonate pathway)
1. UDPglucuronate 4-epimerase (UDP-GLUCURONATE-4-EPIMERASE-RXN)
   UDP-α-D-glucuronate <-> UDP-α-D-galacturonate  (cytosol)
   Genes: EsuBft77_50

UDP-alpha-D-galacturonate biosynthesis I (from UDP-D-glucuronate)
1. UDPglucuronate 4-epimerase (UDP-GLUCURONATE-4-EPIMERASE-RXN)
   UDP-α-D-glucuronate <-> UDP-α-D-galacturonate  (cytosol)
   Genes: EsuBft77_50

UDP-alpha-D-xylose biosynthesis
1. UDP-D-glucuronate carboxy-lyase (UDP-GLUCURONATE-DECARBOXYLASE-RXN)
   UDP-α-D-glucuronate + H+ -> UDP-α-D-xylose + CO2  (cytosol)
   Genes: (EsuBft65_4) or (EsuBft276_14)

UDP-N-acetyl-D-galactosamine biosynthesis I
1. UDP-N-acetyl-D-glucosamine 4-epimerase (UDP-N-ACETYLGLUCOSAMINE-4-EPIMERASE-RXN)
   UDP-N-acetyl-α-D-glucosamine <-> UDP-N-acetyl-α-D-galactosamine  (cytosol)
   Genes: (EsuBft4698_2) or (EsuBft1578_7)

teichuronic acid biosynthesis (B. subtilis 168)
1. UDP-N-acetyl-D-glucosamine 4-epimerase (UDP-N-ACETYLGLUCOSAMINE-4-EPIMERASE-RXN)
   UDP-N-acetyl-α-D-glucosamine <-> UDP-N-acetyl-α-D-galactosamine  (cytosol)
   Genes: (EsuBft4698_2) or (EsuBft1578_7)
2. UDPglucose:NAD+ oxidoreductase (UGD-RXN)
   UDP-α-D-glucose + H2O + 2 NAD+ -> UDP-α-D-glucuronate + 2 NADH + 3 H+  (cytosol)
   Genes: (EsuBft621_7) or (EsuBft138_17) or (EsuBft917_5) or (EsuBft55_24) or (EsuBft55_24 and EsuBft917_5)

poly(glycerol phosphate) wall teichoic acid biosynthesis
1. UDP-N-acetyl-D-glucosamine 2-epimerase (UDPGLCNACEPIM-RXN)
   UDP-N-acetyl-α-D-glucosamine <-> UDP-N-acetyl-α-D-mannosamine  (cytosol)
   Genes: EsuBft437_17

Escherichia coli serotype O:85/Salmonella enterica serotype O:17 O antigen biosynthesis
1. UDP-N-acetyl-D-glucosamine 2-epimerase (UDPGLCNACEPIM-RXN)
   UDP-N-acetyl-α-D-glucosamine <-> UDP-N-acetyl-α-D-mannosamine  (cytosol)
   Genes: EsuBft437_17

Escherichia coli serotype O:1B/Salmonella enterica serotype O:42 O antigen biosynthesis
1. UDP-N-acetyl-D-glucosamine 2-epimerase (UDPGLCNACEPIM-RXN)
   UDP-N-acetyl-α-D-glucosamine <-> UDP-N-acetyl-α-D-mannosamine  (cytosol)
   Genes: EsuBft437_17

UDP-N-acetyl-alpha-D-mannosaminouronate biosynthesis
1. UDP-N-acetyl-D-glucosamine 2-epimerase (UDPGLCNACEPIM-RXN)
   UDP-N-acetyl-α-D-glucosamine <-> UDP-N-acetyl-α-D-mannosamine  (cytosol)
   Genes: EsuBft437_17

poly(3-O-beta-D-glucopyranosyl-N-acetylgalactosamine 1-phosphate) wall teichoic acid biosynthesis
1. UDP-N-acetyl-D-glucosamine 2-epimerase (UDPGLCNACEPIM-RXN)
   UDP-N-acetyl-α-D-glucosamine <-> UDP-N-acetyl-α-D-mannosamine  (cytosol)
   Genes: EsuBft437_17

Salmonella enterica serotype O:54 O antigen biosynthesis
1. UDP-N-acetyl-D-glucosamine 2-epimerase (UDPGLCNACEPIM-RXN)
   UDP-N-acetyl-α-D-glucosamine <-> UDP-N-acetyl-α-D-mannosamine  (cytosol)
   Genes: EsuBft437_17

UDP-alpha-D-galactose biosynthesis
1. UDPglucose 4-epimerase (UDPGLUCEPIM-RXN)
   UDP-α-D-glucose <-> UDP-α-D-galactose  (cytosol)
   Genes: (EsuBft715_10) or (EsuBft1578_7) or (EsuBft598_12 and EsuBft598_11) or (EsuBft715_12) or (EsuBft4698_2) or (EsuBft715_11)

superpathway of UDP-glucose-derived O-antigen building blocks biosynthesis
1. UDPglucose 4-epimerase (UDPGLUCEPIM-RXN)
   UDP-α-D-glucose <-> UDP-α-D-galactose  (cytosol)
   Genes: (EsuBft715_10) or (EsuBft1578_7) or (EsuBft598_12 and EsuBft598_11) or (EsuBft715_12) or (EsuBft4698_2) or (EsuBft715_11)

colanic acid building blocks biosynthesis
1. UDPglucose 4-epimerase (UDPGLUCEPIM-RXN)
   UDP-α-D-glucose <-> UDP-α-D-galactose  (cytosol)
   Genes: (EsuBft715_10) or (EsuBft1578_7) or (EsuBft598_12 and EsuBft598_11) or (EsuBft715_12) or (EsuBft4698_2) or (EsuBft715_11)

mycolyl-arabinogalactan-peptidoglycan complex biosynthesis
1. UDPglucose 4-epimerase (UDPGLUCEPIM-RXN)
   UDP-α-D-glucose <-> UDP-α-D-galactose  (cytosol)
   Genes: (EsuBft715_10) or (EsuBft1578_7) or (EsuBft598_12 and EsuBft598_11) or (EsuBft715_12) or (EsuBft4698_2) or (EsuBft715_11)

UDP-N-acetylmuramoyl-pentapeptide biosynthesis III (meso-diaminopimelate containing)
1. Phosphoenolpyruvate:UDP-N-acetyl-D-glucosamine (UDPNACETYLGLUCOSAMENOLPYRTRANS-RXN)
   UDP-N-acetyl-α-D-glucosamine + phosphoenolpyruvate -> UDP-N-acetyl-α-D-glucosamine-enolpyruvate + phosphate  (cytosol)
   Genes: (EsuBft464_3) or (EsuBft1093_5)
2. UDP-N-acetylmuramate dehydrogenase (UDPNACETYLMURAMATEDEHYDROG-RXN)
   H+ + NADPH + UDP-N-acetyl-α-D-glucosamine-enolpyruvate -> NADP+ + UDP-N-acetyl-α-D-muramate  (cytosol)
   Genes: (EsuBft936_13) or (EsuBft1335_4) or (EsuBft215_3) or (EsuBft936_10) or (EsuBft1335_2) or (EsuBft936_14) or (EsuBft1335_3) or (EsuBft260_8) or (EsuBft188_5) or (EsuBft425_24) or (EsuBft137_20) or (EsuBft936_12) or (EsuBft137_21) or (EsuBft1081_5) or (EsuBft215_2) or (EsuBft936_11) or (EsuBft188_6)